Organism: Cenchrus purpureus
Source: MapMan bin assignment (PLAZA 5.0)

Genes assigned to this bin (1):
- GWHGAORA050924

MapMan bin: Photosynthesis > photophosphorylation > chlororespiration > NADH dehydrogenase-like (NDH) complex > assembly and maintenance > assembly factor (NDF5)
Identifier: 1.1.8.1.6.7
Parent bin: Photosynthesis > photophosphorylation > chlororespiration > NADH dehydrogenase-like (NDH) complex > assembly and maintenance
